Organism: Brassica rapa
Source: MapMan bin assignment (PLAZA 5.0)

Terpenoids (133):
BraA01t00008Z BraA01t00126Z BraA01t00198Z BraA01t00371Z BraA01t00372Z BraA01t00397Z BraA01t01059Z BraA01t01137Z BraA01t01651Z BraA01t01984Z BraA01t02104Z BraA01t02820Z BraA01t03964Z BraA01t03965Z BraA01t03966Z BraA01t03968Z BraA01t04615Z BraA02t05366Z BraA02t06454Z BraA02t07105Z BraA02t07595Z BraA02t07884Z BraA02t08160Z BraA02t08315Z BraA02t08720Z
BraA02t08839Z BraA02t09023Z BraA02t09024Z BraA03t10104Z BraA03t10143Z BraA03t10613Z BraA03t11933Z BraA03t12118Z BraA03t12481Z BraA03t13034Z BraA03t13035Z BraA03t13036Z BraA03t13313Z BraA03t13381Z BraA03t13608Z BraA03t13830Z BraA03t14013Z BraA03t14309Z BraA03t14311Z BraA03t14691Z BraA03t15379Z BraA03t15380Z BraA03t15527Z BraA04t15726Z BraA04t16251Z
BraA04t16473Z BraA04t16480Z BraA04t16887Z BraA04t17365Z BraA04t17382Z BraA04t17434Z BraA05t21758Z BraA05t21759Z BraA05t21767Z BraA05t21768Z BraA05t21776Z BraA05t22300Z BraA05t22679Z BraA05t22980Z BraA06t23290Z BraA06t23762Z BraA06t23963Z BraA06t24420Z BraA06t25902Z BraA06t26403Z BraA06t26422Z BraA06t26846Z BraA06t27161Z BraA06t27352Z BraA07t28002Z
BraA07t28156Z BraA07t28687Z BraA07t28937Z BraA07t29416Z BraA07t29509Z BraA07t29827Z BraA07t30247Z BraA07t30381Z BraA07t31744Z BraA07t31918Z BraA07t31919Z BraA08t32940Z BraA08t33039Z BraA08t33160Z BraA08t33258Z BraA08t33415Z BraA08t33435Z BraA08t33458Z BraA08t33470Z BraA08t33635Z BraA08t33655Z BraA08t34199Z BraA08t34383Z BraA09t36072Z BraA09t36167Z
BraA09t36305Z BraA09t36385Z BraA09t36436Z BraA09t36606Z BraA09t36845Z BraA09t37052Z BraA09t37159Z BraA09t37307Z BraA09t37325Z BraA09t37457Z BraA09t37522Z BraA09t37777Z BraA09t37922Z BraA09t38295Z BraA09t39308Z BraA09t39501Z BraA09t40187Z BraA09t40999Z BraA09t41000Z BraA09t41064Z BraA09t41120Z BraA09t42015Z BraA10t43096Z BraA10t43290Z BraA10t43526Z
BraA10t43579Z BraA10t43856Z BraA10t44169Z BraA10t44238Z BraA10t44275Z BraA10t44694Z BraSC39t46186Z BraSC39t46190Z

Phenolics (80):
BraA01t00419Z BraA01t00420Z BraA01t00421Z BraA01t01358Z BraA01t02757Z BraA01t03190Z BraA02t04897Z BraA02t05198Z BraA02t05356Z BraA02t06383Z BraA02t08745Z BraA02t08760Z BraA02t08991Z BraA02t09210Z BraA02t09211Z BraA03t09960Z BraA03t10982Z BraA03t10983Z BraA03t11118Z BraA03t11675Z BraA03t13366Z BraA03t13367Z BraA03t13677Z BraA03t13929Z BraA03t15453Z
BraA04t16324Z BraA04t17217Z BraA04t17220Z BraA04t17848Z BraA04t17849Z BraA04t18048Z BraA04t18113Z BraA04t18313Z BraA05t19409Z BraA05t19846Z BraA05t20187Z BraA05t20423Z BraA05t20651Z BraA05t20849Z BraA05t21635Z BraA05t21636Z BraA05t21638Z BraA05t22672Z BraA06t23246Z BraA06t23466Z BraA06t23676Z BraA06t24346Z BraA06t25028Z BraA06t25971Z BraA06t25972Z
BraA06t26459Z BraA07t28318Z BraA07t29836Z BraA07t29921Z BraA07t30601Z BraA07t30902Z BraA07t32029Z BraA08t32133Z BraA08t32819Z BraA08t33668Z BraA08t33669Z BraA08t33670Z BraA08t34831Z BraA08t35500Z BraA08t35575Z BraA08t35614Z BraA09t36485Z BraA09t37608Z BraA09t39257Z BraA09t39619Z BraA09t39887Z BraA09t40092Z BraA09t40267Z BraA09t40657Z BraA09t40985Z
BraA09t41499Z BraA10t44510Z BraA10t44859Z BraA10t44913Z BraA10t45137Z

Betaines (2):
BraA03t14988Z, BraA06t25682Z

MapMan bin: Secondary metabolism
Identifier: 9
Child terms with annotated genes: Secondary metabolism > terpenoids (133); Secondary metabolism > phenolics (80); Secondary metabolism > betaines (2)
